Lactobacillus kisonensis DSM 19906 = JCM 15041 (Tjmoutinho/Lactobacillus): Glycine, serine and threonine metabolism
Organism: Lentilactobacillus kisonensis DSM 19906 = JCM 15041
19 reactions and 44 genes.
The model file names no subsystems; reactions are grouped by the subsystem or pathway that their identifiers have in BiGG, VMH, KEGG or MetaCyc, so a group may be only a fragment of its pathway.

reaction | equation | compartment | EC | gene rule | PMID
ATP:L-aspartate 4-phosphotransferase | ATP + L-Aspartate <=> ADP + 4-Phospho-L-aspartate | cytosol | 2.7.2.4 | (1423766_._3_._peg_._1518 or 1423766_._3_._peg_._3424) or 1423766_._3_._peg_._1006 | -
L-Aspartate-4-semialdehyde:NADP+ oxidoreductase (phosphorylating) | NADPH + H+ + 4-Phospho-L-aspartate => NADP + Phosphate + L-Aspartate4-semialdehyde | cytosol | 1.2.1.11 | 1423766_._3_._peg_._3914 or 1423766_._3_._peg_._3914 | -
L-Homoserine:NAD+ oxidoreductase | NAD + L-Homoserine <=> NADH + H+ + L-Aspartate4-semialdehyde | cytosol | 1.1.1.3 | (1423766_._3_._peg_._1519 or 1423766_._3_._peg_._1520) or (1423766_._3_._peg_._1519 or 1423766_._3_._peg_._1520) | -
L-Homoserine:NADP+ oxidoreductase | NADP + L-Homoserine <=> NADPH + H+ + L-Aspartate4-semialdehyde | cytosol | 1.1.1.3 | (1423766_._3_._peg_._1519 or 1423766_._3_._peg_._1520) or (1423766_._3_._peg_._1519 or 1423766_._3_._peg_._1520) | -
ATP:(R)-glycerate 3-phosphotransferase | ATP + Glycerate <=> ADP + H+ + 3-Phosphoglycerate | cytosol | 2.7.1.31 | 1423766_._3_._peg_._811 or 1423766_._3_._peg_._2471 | -
3-Phospho-D-glycerate:NAD+ 2-oxidoreductase | NAD + 3-Phosphoglycerate <=> NADH + H+ + 3-Phosphonooxypyruvate | cytosol | 1.1.1.95 | 1423766_._3_._peg_._1251 or 1423766_._3_._peg_._1812 or 1423766_._3_._peg_._1813 or 1423766_._3_._peg_._2307 or 1423766_._3_._peg_._479 or 1423766_._3_._peg_._782 or 1423766_._3_._peg_._783 or 1423766_._3_._peg_._828 | -
3-Phosphoserine:2-oxoglutarate aminotransferase | 2-Oxoglutarate + phosphoserine <=> L-Glutamate + 3-Phosphonooxypyruvate | cytosol | 2.6.1.52 | 1423766_._3_._peg_._1249 or 1423766_._3_._peg_._1250 | -
D-Glycerate:NADP+ 2-oxidoreductase | NADP + Glycerate <=> NADPH + H+ + Hydroxypyruvate | cytosol | 1.1.1.79, 1.1.1.81 | 1423766_._3_._peg_._2234 or 1423766_._3_._peg_._2234 | -
D-Glycerate:NAD+ 2-oxidoreductase | NAD + Glycerate <=> NADH + H+ + Hydroxypyruvate | cytosol | 1.1.1.26, 1.1.1.29, 1.1.1.81 | 1423766_._3_._peg_._2234 or 1423766_._3_._peg_._2234 or 1423766_._3_._peg_._2234 | -
ATP:L-homoserine O-phosphotransferase | ATP + L-Homoserine <=> ADP + H+ + O-Phospho-L-homoserine | cytosol | 2.7.1.39 | 1423766_._3_._peg_._1523 or 1423766_._3_._peg_._2543 | -
O-phospho-L-homoserine phosphate-lyase (adding water;L-threonine-forming) | H2O + O-Phospho-L-homoserine => Phosphate + L-Threonine | cytosol | 4.2.3.1, 4.2.99.2 | 1423766_._3_._peg_._1522 | -
rxn12191 | NADP + Choline <=> NADPH + H+ + Betaine aldehyde | cytosol | 1.1.1.-, 1.1.1.1 | 1423766_._3_._peg_._2309 or 1423766_._3_._peg_._2774 or 1423766_._3_._peg_._2775 or 1423766_._3_._peg_._298 or 1423766_._3_._peg_._3610 or 1423766_._3_._peg_._3611 or 1423766_._3_._peg_._3612 or 1423766_._3_._peg_._3760 or 1423766_._3_._peg_._3774 or 1423766_._3_._peg_._764 | -
choline dehydrogenase | NAD + Choline <=> NADH + H+ + Betaine aldehyde | cytosol | 1.1.1.1 | 1423766_._3_._peg_._2309 or 1423766_._3_._peg_._2774 or 1423766_._3_._peg_._2775 or 1423766_._3_._peg_._298 or 1423766_._3_._peg_._3610 or 1423766_._3_._peg_._3611 or 1423766_._3_._peg_._3612 or 1423766_._3_._peg_._3760 or 1423766_._3_._peg_._3774 or 1423766_._3_._peg_._764 | -
L-cystathionine cysteine-lyase (deaminating; 2-oxobutanoate-forming) | H2O + Cystathionine => NH3 + L-Cysteine + 2-Oxobutyrate | cytosol | 4.4.1.1 | 1423766_._3_._peg_._2144 or 1423766_._3_._peg_._2248 | -
L-serine hydro-lyase (adding hydrogen sulfide, L-cysteine-forming) | L-Serine + H+ + H2S <=> H2O + L-Cysteine | cytosol | 4.2.1.22 | 1423766_._3_._peg_._2142 or 1423766_._3_._peg_._2143 | -
D-serine ammonia-lyase | D-Serine => NH3 + Pyruvate | cytosol | 4.3.1.18 | 1423766_._3_._peg_._2464 or 1423766_._3_._peg_._2465 | -
5,10-Methylenetetrahydrofolate:glycine hydroxymethyltransferase | H2O + Glycine + 5-10-Methylenetetrahydrofolate <=> L-Serine + Tetrahydrofolate | cytosol | 2.1.2.1 | 1423766_._3_._peg_._2075 or 1423766_._3_._peg_._2076 | -
L-serine hydro-lyase [adding 1-C-(indol-3-yl)glycerol 3-phosphate; L-tryptophan and glyceraldehyde-3-phosphate-forming] | L-Serine + Indoleglycerol phosphate => H2O + L-Tryptophan + Glyceraldehyde3-phosphate | cytosol | 4.2.1.20 | (1423766_._3_._peg_._3062 and 1423766_._3_._peg_._3063) or 1423766_._3_._peg_._2029 | -
S-aminomethyldihydrolipoylprotein:(6S)-tetrahydrofolate aminomethyltransferase (ammonia-forming) | Tetrahydrofolate + S-Aminomethyldihydrolipoylprotein => NH3 + 5-10-Methylenetetrahydrofolate + Dihydrolipolprotein | cytosol | 2.1.2.10 | 1423766_._3_._peg_._2094 | -

Genes: 1423766_._3_._peg_._1518, 1423766_._3_._peg_._3424, 1423766_._3_._peg_._1006, 1423766_._3_._peg_._811, 1423766_._3_._peg_._2471, 1423766_._3_._peg_._2075, 1423766_._3_._peg_._2076, 1423766_._3_._peg_._1519, 1423766_._3_._peg_._1520, 1423766_._3_._peg_._3914, 1423766_._3_._peg_._2234, 1423766_._3_._peg_._1523, 1423766_._3_._peg_._2543, 1423766_._3_._peg_._2309, 1423766_._3_._peg_._2774, 1423766_._3_._peg_._2775, 1423766_._3_._peg_._298, 1423766_._3_._peg_._3610, 1423766_._3_._peg_._3611, 1423766_._3_._peg_._3612, 1423766_._3_._peg_._3760, 1423766_._3_._peg_._3774, 1423766_._3_._peg_._764, 1423766_._3_._peg_._1522, 1423766_._3_._peg_._2142, 1423766_._3_._peg_._2143, 1423766_._3_._peg_._1251, 1423766_._3_._peg_._1812, 1423766_._3_._peg_._1813, 1423766_._3_._peg_._2307, 1423766_._3_._peg_._479, 1423766_._3_._peg_._782, 1423766_._3_._peg_._783, 1423766_._3_._peg_._828, 1423766_._3_._peg_._2094, 1423766_._3_._peg_._2144, 1423766_._3_._peg_._2248, 1423766_._3_._peg_._2464, 1423766_._3_._peg_._2465, 1423766_._3_._peg_._3062, 1423766_._3_._peg_._3063, 1423766_._3_._peg_._2029, 1423766_._3_._peg_._1249, 1423766_._3_._peg_._1250